A KEGG organism pathway
Organism: Halosimplex pelagicum (Prokaryotes > Archaea > Methanobacteriota > Halosimplex)
Genes are placed on KEGG's reference pathway by orthology. The organism may not use every step.

Genes:
- secY (HZS54_16780): preprotein translocase subunit SecY [K03076]
- HZS54_05110: preprotein translocase subunit SecD [K03072]
- HZS54_05115: protein translocase subunit SecF [K03074]
- ffh (HZS54_01565): signal recognition particle protein [K03106; EC 3.6.5.4]
- ffs (HZS54_16035): signal recognition particle sRNA [K01983]
- ftsY (HZS54_07475): signal recognition particle-docking protein FtsY [K03110]
- HZS54_01000: protein translocase SEC61 complex subunit gamma [K07342]
- HZS54_00890: signal recognition particle subunit SRP19/SEC65 family protein [K03105]
- HZS54_08155: TRC40/GET3/ArsA family transport-energizing ATPase [K01551; EC 7.3.2.7, 7.3.-.-]
- HZS54_24660: TRC40/GET3/ArsA family transport-energizing ATPase [K01551; EC 7.3.2.7, 7.3.-.-]
- HZS54_18710: twin-arginine translocase TatA/TatE family subunit [K03116]
- HZS54_02670: twin-arginine translocase subunit TatC [K03118]
- HZS54_02675: preprotein translocase subunit TatC [K03118]
- HZS54_03760: S26 family signal peptidase [K13280; EC 3.4.21.89]
- HZS54_06170: signal peptidase I [K13280; EC 3.4.21.89]
- HZS54_12180: S26 family signal peptidase [K13280; EC 3.4.21.89]
- HZS54_22010: signal peptidase I [K13280; EC 3.4.21.89]

Name of this pathway: Protein export - Halosimplex pelagicum
KEGG pathway hpel03060
Class: Genetic Information Processing > Folding, sorting and degradation

The protein export is the active transport of proteins from the cytoplasm to the exterior of the cell, or to the periplasmic compartment in Gram-negative bacteria. The sec dependent pathway is the general protein export system that transports newly synthesized proteins into or across the cell membrane. The translocation channel is formed from a conserved trimeric membrane protein complex, called the Sec61/SecY complex. The twin-arginine translocation (Tat) pathway is another protein transport system that transports folded proteins in bacteria, archaea, and chloroplasts. Many Tat systems comprise three functionally different membrane proteins, TatA, TatB, and TatC, but TatA and TatE seem to have overlapping functions, with TatA having by far the more important role.
